# Cell wall organisation > pectin > homogalacturonan > modification and degradation

Organism: Trifolium pratense
Source: MapMan bin assignment (PLAZA 5.0)

Cell wall organisation > pectin > homogalacturonan > modification and degradation > pectin methylesterase (83):
- TPR.G10172
- TPR.G10180
- TPR.G11330
- TPR.G12001
- TPR.G12525
- TPR.G12539
- TPR.G12588
- TPR.G12696
- TPR.G12714
- TPR.G14553
- TPR.G15338
- TPR.G1603
- TPR.G1624
- TPR.G1670
- TPR.G17060
- TPR.G17712
- TPR.G17718
- TPR.G17737
- TPR.G19085
- TPR.G19383
- TPR.G20011
- TPR.G20199
- TPR.G20294
- TPR.G21724
- TPR.G21781
- TPR.G21928
- TPR.G23458
- TPR.G23538
- TPR.G2422
- TPR.G2444
- TPR.G2481
- TPR.G2500
- TPR.G25011
- TPR.G25033
- TPR.G25561
- TPR.G25565
- TPR.G25880
- TPR.G26043
- TPR.G26195
- TPR.G26551
- TPR.G26820
- TPR.G26849
- TPR.G27245
- TPR.G27386
- TPR.G27388
- TPR.G28710
- TPR.G3031
- TPR.G30497
- TPR.G3064
- TPR.G30658
- TPR.G30743
- TPR.G31002
- TPR.G31677
- TPR.G31748
- TPR.G31782
- TPR.G3200
- TPR.G32680
- TPR.G33931
- TPR.G33961
- TPR.G33965
- TPR.G34003
- TPR.G34011
- TPR.G34651
- TPR.G35098
- TPR.G35365
- TPR.G3684
- TPR.G37326
- TPR.G40580
- TPR.G5117
- TPR.G6499
- TPR.G6810
- TPR.G7588
- TPR.G7591
- TPR.G7596
- TPR.G777
- TPR.G7957
- TPR.G8586
- TPR.G8720
- TPR.G8723
- TPR.G9600
- TPR.G9629
- TPR.G9634
- TPR.G9649

Identifier: 21.3.1.2
Parent bin: Cell wall organisation > pectin > homogalacturonan
Child terms with annotated genes: Cell wall organisation > pectin > homogalacturonan > modification and degradation > pectin methylesterase (83)
